# Mismatch repair - Sphingomonas sabuli
KEGG pathway ssau03430
Organism: Sphingomonas sabuli (Prokaryotes > Bacteria > Alphaproteobacteria > Sphingomonas)
The steps and any description are KEGG's general ones. This genome's genes are matched to them by orthology.
Only part of this genome's gene assignments is listed here.
Class: Genetic Information Processing > Replication and repair

Genes:
- ligA (H8M03_05965): DNA ligase (NAD+) [K01972; EC 6.5.1.2]
- dnaE (H8M03_02455): DNA polymerase III subunit alpha [K02337; EC 2.7.7.7]
- H8M03_04515: DNA polymerase III subunit chi [K02339; EC 2.7.7.7]
- dnaQ (H8M03_08680): DNA polymerase III subunit epsilon [K02342; EC 2.7.7.7]
- ssb (H8M03_08935): single-strand DNA-binding protein [K03111]
- mutS (H8M03_09510): DNA mismatch repair protein MutS [K03555]
- mutL (H8M03_02785): DNA mismatch repair protein MutL [K03572]
- recJ (H8M03_09255): single-stranded-DNA-specific exonuclease [K07462; EC 3.1.-.-]
